One subsystem of EMBL GEMs Natribacillus halophilus DSM 21771, a genome-scale metabolic model of Natribacillus halophilus DSM 21771: 7 reactions and 9 genes.
The model file names no subsystems; reactions are grouped by the subsystem or pathway that their identifiers have in BiGG, VMH, KEGG or MetaCyc, so a group may be only a fragment of its pathway.

reaction | equation | compartment | EC | gene rule | PMID
3-hydroxyacyl-CoA dehydratase (3-hydroxyisobutyryl-CoA) (mitochondria) | H2O + 2-Methylprop-2-enoyl-CoA => (S)-3-Hydroxyisobutyryl-CoA | cytosol | 4.2.1.17 | - | -
2 Methylprop 2 enoyl CoA  2 Methylbut 2 enoyl CoA | H2O + Trans-2-Methylbut-2-enoyl-CoA <=> (S)-3-Hydroxy-2-methylbutyryl-CoA | cytosol | 4.2.1.17 | WP_090398272.1 or WP_090399880.1 | -
3 hydroxyacyl CoA dehydrogenase  2 Methylacetoacetyl CoA | NAD+ + (S)-3-Hydroxy-2-methylbutyryl-CoA <=> H+ + NADH + 2-Methyl-3-acetoacetyl-CoA | cytosol | 1.1.1.35 | WP_090399071.1 | -
2-Methylacetyl-CoA thiolase | CoA + 2-Methyl-3-acetoacetyl-CoA => Acetyl-CoA + Propanoyl-CoA | cytosol | 2.3.1.9 | WP_090397420.1 or WP_090399070.1 | -
2-oxoisovalerate dehydrogenase (acylating; 4-methyl-2-oxopentaoate) | 4-Methyl-2-oxopentanoate + CoA + NAD+ => CO2 + NADH + Isovaleryl-CoA | cytosol | 1.2.1.25 | WP_090395719.1 and WP_090395720.1 and WP_090395721.1 and WP_090395926.1 | -
2-oxoisovalerate dehydrogenase (acylating; 3-methyl-2-oxobutanoate) | 3-Methyl-2-oxobutanoate + CoA + NAD+ => CO2 + NADH + Isobutyryl-CoA | cytosol | 1.2.1.25 | WP_090395719.1 and WP_090395720.1 and WP_090395721.1 and WP_090395926.1 | -
2-oxoisovalerate dehydrogenase (acylating; 3-methyl-2-oxopentanoate) | (S)-3-Methyl-2-oxopentanoate + CoA + NAD+ => CO2 + NADH + 2-Methylbutanoyl-CoA | cytosol | 1.2.1.25 | WP_090395719.1 and WP_090395720.1 and WP_090395721.1 and WP_090395926.1 | -

Subsystem: Valine, leucine and isoleucine degradation